# Neuroactive ligand-receptor interaction - Geospiza fortis (medium ground-finch)
KEGG pathway gfr04080
Organism: Geospiza fortis (medium ground-finch) (Eukaryotes > Animals > Birds > Passeriformes)
Derived from the reference map by orthology, which does not show that the pathway is active here.
Class: Environmental Information Processing > Signaling molecules and interaction

[Interactions and regulation (reference wiring, genes placed by orthology)]
- Acetylcholine activates CHRM2 group (CHRM2, CHRM3, CHRM4, CHRM5).
- L-Adrenaline/L-Noradrenaline activates ADRA1A group (ADRA1A, ADRA1B, ADRA1D, ADRA2A, ADRA2C, ADRB1, ADRB2).
- Dopamine activates DRD1 group (DRD1, DRD2, DRD3, DRD4, DRD5, 102032041 [DRD5], 102033574 [DRD5]).
- F2 group (F2, GZMA, 102033647 [PRSS1_2_3], 102036737 [PRSS1_2_3], 102044433 [PRSS1_2_3], 102036598 [PLG], 102043497 [CTSG]) activates F2R group (F2R, F2RL1, F2RL2, F2RL3).
- UTS2/UTS2B activates 102033118 [UTS2R]/102043532 [UTS2R]/106631836 [UTS2R].
- 102038351 [AVP] activates 102037619 [AVPR2].
- Anandamide/2-Arachidonoylglycerol activates CNR1/CNR2.
- 2-Acetyl-1-alkyl-sn-glycero-3-phosphocholine activates PTAFR.
- CALCB/ADM/IAPP activates CALCR/CALCRL.
- CRH/UCN3 activates CRHR1/CRHR2.
- Calcitonin activates CALCR/CALCRL.
- LYPD6B activates CHRNA1 group (CHRNA1, CHRNA3, CHRNA4, CHRNA5, CHRNA6, CHRNA7, CHRNA9, CHRNA10, CHRNB2, CHRNB3, CHRNB4, CHRND, CHRNG, 102037245 [CHRNA2], 102034755 [CHRNA7]).
- N-Acetylaspartylglutamate activates GRIN1 group (GRIN1, GRIN2A, GRIN2B, GRIN2C, GRIN3A, GRIN3B).
- 4-Aminobutanoate activates GABRA3 group (GABRA3, GABRA1, GABRA6, GABRA5, GABRA4, GABRA2, GABRB2, GABRB3, GABRB1, GABRD, GABRE, GABRG2, GABRG3, GABRG1, GABRP, GABRR3, GABRR1, GABRR2, GABRQ, 102043342 [GABRP]).
- Acetylcholine activates CHRNA1 group.
- Serotonin activates HTR1B group (HTR1B, HTR1F, HTR1A, HTR1E, HTR1D, HTR2C, HTR2B, HTR2A, HTR4, HTR5A, HTR6, HTR7, 102042938 [HTR5], 102040635 [HTR7]).
- Histamine activates HRH1 group (HRH1, HRH2, HRH3, 102039499 [HRH2], 102039398 [HRH3], 102039576 [HRH3], 102041236 [HRH3]).
- Tyramine/Tryptamine/Octopamine activates TAAR1.
- MLN activates MLNR.
- NMU activates NMUR1/NMUR2.
- NPVF activates NPFFR1/NPFFR2.
- PRLH activates PRLHR/102032962 [PRLHR].
- PMCH activates 102032510 [MCHR1].
- GNRH1 activates 102036594 [GNRHR]/102044744 [GNRHR].
- TRH activates TRHR.
- GCG activates GCGR/102042148 [GCGR].
- GCG activates GLP1R/GLP2R.
- ATP/UTP/ADP activates P2RX1 group (P2RX1, P2RX3, P2RX4, P2RX5, P2RX6).
- L-Glutamate activates GRIA1 group (GRIA1, GRIA2, GRIA3, GRIA4, GRIK1, GRIK2, GRIK3, GRIK4, GRID1, GRID2, GRIN1, GRIN2A, GRIN2B, GRIN2C, GRIN3A, GRIN3B).
- L-Aspartate activates GRIA1 group.
- L-Cysteate activates GRIA1 group.
- L-Homocysteic acid activates GRIA1 group.
- AGT/102041540 [AGT] activates AGTR1/AGTR2.
- NPY activates NPY1R group (NPY1R, NPY2R, NPY4R, NPY5R, GPR83, 102045009 [NPY2R], 102041502 [NPY6R], 102033857 [GPR83], 102038927 [GPR83]).
- FSHB/CGA activates FSHR.
- CGA activates LHCGR.
- TSHB/CGA activates TSHR.
- GPHB5 activates TSHR.
- Melatonin activates GPR50/MTNR1A/MTNR1B.
- 1-Acyl-sn-glycerol 3-phosphate activates LPAR4 group (LPAR4, LPAR1, LPAR2, LPAR3, 102032612 [LPAR1]).
- PTH activates PTH1R.
- ADCYAP1 activates ADCYAP1R1.
- Glycine activates GLRA1 group (GLRA1, GLRA2, GLRA3, GLRB).
- beta-Alanine activates GLRA1 group.
- Taurine activates GLRA1 group.
- N-Arachidonyldopamine activates TRPV1.
- GRP/102032124 [NMB] activates NMBR/GRPR/BRS3.
- KNG1 activates BDKRB1/BDKRB2.
- 102043273 [C3] activates C3AR1.
- Bombesin activates NMBR/GRPR/BRS3.
- NTS activates NTSR1.
- PENK/PDYN activates OPRD1 group (OPRD1, OPRK1, OPRM1, OPRL1).
- Morphine activates OPRD1 group.
- Endomorphin-1/Endomorphin-2 activates OPRD1 group.
- Prostaglandin E2 activates PTGER2/PTGER4.
- Sphingosine 1-phosphate/Sphinganine 1-phosphate activates S1PR1 group (S1PR1, S1PR3, S1PR2, S1PR4).
- Leukotriene B4 activates 102041455 [LTB4R1].
- VIP activates VIPR2 group (VIPR2, 102043153 [VIPR1], 102043323 [VIPR1], 102045537 [VIPR1]).
- N-Oleoyldopamine activates TRPV1.
- Anandamide activates TRPV1.
- Porphyrin activates TSPO/TSPO2.
- Palmitoylethanolamide activates TRPV1.
- CCK activates CCKAR.
- 102038013 [OXT] activates OXTR.
- SST/102042257 [CORT] activates SSTR1 group (SSTR1, SSTR2, SSTR3, SSTR5).
- Prostaglandin F2alpha activates PTGFR.
- Thromboxane A2 activates TBXA2R.
- AGT/102041540 [AGT] activates MAS1.
- INSL5 activates RXFP1/RXFP3.
- L-Glutamate/L-Aspartate/L-Cysteate activates GRM1 group (GRM1, GRM2, GRM3, GRM4, GRM5, GRM7, GRM8).
- 102035525 [GH]/102045001 [GH] activates GHR.
- Cortisol activates NR3C1.
- Triiodothyronine/Thyroxine activates THRA/THRB.
- EDN1/EDN2 activates EDNRA/EDNRB/102045430 [EDNRB].
- GAL activates GALR1 group (GALR1, GALR2, GALR3, 102041111 [GALR1]).
- SPX activates GALR1 group.
- Adenosine activates ADORA1 group (ADORA1, ADORA2A, ADORA2B, ADORA3).
- ATP/UTP/ADP activates P2RY2 group (P2RY2, P2RY1, P2RY4, P2RY6, LPAR6, LPAR4, P2RY14, P2RY8, P2RY13, 102045067 [P2RY1], 106632257 [P2RY1], 102036423 [P2RY10], 102041457 [P2RY10], 102041862 [CXCR8], 102045358 [CXCR8], 102045521 [CXCR8]).
- Leukotriene C4/Leukotriene D4/Leukotriene E4 activates CYSLTR1/CYSLTR2.
- 4-Aminobutanoate activates GABBR1/GABBR2/GPR156.
- PRL/102040600 [PRL] activates PRLR.
- Progesterone activates PGRMC2.
- Progesterone activates PAQR9.
- Progesterone activates the complex of PGRMC2 + TMEM97.

[Genes]
- CHRM2 (102032522): cholinergic receptor muscarinic 2 [K04130]
- CHRM3 (102034461): cholinergic receptor muscarinic 3 [K04131]
- CHRM4 (102033258): cholinergic receptor muscarinic 4 [K04132]
- CHRM5 (102040192): cholinergic receptor muscarinic 5 [K04133]
- ADRA1A (102044365): adrenoceptor alpha 1A [K04135]
- ADRA1B (102036518): adrenoceptor alpha 1B [K04136]
- ADRA1D (102036899): adrenoceptor alpha 1D [K04137]
- ADRA2A (102033754): adrenoceptor alpha 2A [K04138]
- ADRA2C (102039660): adrenoceptor alpha 2C [K04140]
- ADRB1 (102034437): adrenoceptor beta 1 [K04141]
- ADRB2 (102034502): adrenoceptor beta 2 [K04142]
- DRD1 (102042283): dopamine receptor D1 [K04144]
- DRD2 (102041928): dopamine receptor D2 [K04145]
- DRD3 (102032767): dopamine receptor D3 [K04146]
- DRD4 (102034185): dopamine receptor D4 [K04147]
- 102032041: D(1)-like dopamine receptor [K05840]
- DRD5 (102032969): dopamine receptor D5 [K05840]
- 102033574: D(1)-like dopamine receptor [K05840]
- HRH1 (102035425): histamine receptor H1 [K04149]
- 102039499: probable G-protein coupled receptor No9 [K04150]
- HRH2 (102043175): histamine receptor H2 [K04150]
- 102039398: histamine H3 receptor-like [K04151]
- 102039576: histamine H3 receptor-like [K04151]
- HRH3 (102040214): histamine receptor H3 [K04151]
- 102041236: histamine H3 receptor-like [K04151]
- HTR1B (102035336): 5-hydroxytryptamine receptor 1B [K04153]
- HTR1F (102037050): 5-hydroxytryptamine receptor 1F [K04153]
- HTR1A (102037695): 5-hydroxytryptamine receptor 1A [K04153]
- HTR1E (102039242): 5-hydroxytryptamine receptor 1E [K04153]
- HTR1D (102042157): 5-hydroxytryptamine receptor 1D [K04153]
- HTR2C (102031437): 5-hydroxytryptamine receptor 2C [K04157]
- HTR2B (102042340): 5-hydroxytryptamine receptor 2B [K04157]
- HTR2A (102042399): 5-hydroxytryptamine receptor 2A [K04157]
- HTR4 (102036348): 5-hydroxytryptamine receptor 4 [K04160]
- HTR5A (102041523): 5-hydroxytryptamine receptor 5A [K04161]
- 102042938: 5-hydroxytryptamine receptor 5A-like [K04161]
- HTR6 (102033858): 5-hydroxytryptamine receptor 6 [K04162]
- HTR7 (102032533): 5-hydroxytryptamine receptor 7 [K04163]
- 102040635: 5-hydroxytryptamine receptor 7-like [K04163]
- TAAR1 (102038751): trace amine associated receptor 1 [K05051]
- AGT (102037997): angiotensinogen [K09821]
- 102041540: angiotensinogen-like [K09821]
- AGTR1 (102033965): type-1 angiotensin II receptor [K04166]
- AGTR2 (102037311): angiotensin II receptor type 2 [K04167]
- 102032124: uncharacterized LOC102032124 [K05223]
- GRP (102032029): gastrin releasing peptide [K05224]
- NMBR (102035847): neuromedin B receptor [K04168]
- GRPR (102036719): gastrin releasing peptide receptor [K04169]
- BRS3 (102031503): bombesin receptor subtype 3 [K04170]
- KNG1 (102032656): kininogen 1 [K03898]
- BDKRB1 (102042552): bradykinin receptor B1 [K03915]
- BDKRB2 (102042390): bradykinin receptor B2 [K03916]
- 102043273: complement C3-like [K03990]
- C3AR1 (102036438): C3a anaphylatoxin chemotactic receptor [K04009]
- C5 (102039071): complement C5 [K03994]
- CCK (102043855): cholecystokinin [K05226]
- CCKAR (102036785): cholecystokinin A receptor [K04194]
- EDN1 (102041445): endothelin 1 [K16366]
- EDN2 (102036602): endothelin-2 [K16367]
- EDNRA (102039055): endothelin receptor type A [K04197]
- EDNRB (102043522): endothelin receptor type B [K04198]
- 102045430: endothelin B receptor-like [K04198]
- GAL (102042784): galanin and GMAP prepropeptide [K05244]
- SPX (102038259): spexin hormone [K25694]
- GALR1 (102033710): galanin receptor 1 [K04230]
- 102041111: galanin receptor type 1-like [K04230]
- GALR2 (102036094): galanin receptor 2 [K04231]
- GALR3 (102034625): galanin receptor 3 [K04232]
- GHSR (102042950): growth hormone secretagogue receptor [K04284]
- MC1R (102039427): melanocortin 1 receptor [K04199]
- MC2R (102043133): melanocortin 2 receptor [K04200]
- MC3R (102036709): melanocortin 3 receptor [K04201]
- MC4R (102045519): melanocortin 4 receptor [K04202]
- MC5R (102043409): melanocortin 5 receptor [K04203]
- MLN (102040578): motilin [K05265]
- MLNR (102037205): motilin receptor [K05266]
- NMU (102044714): neuromedin U [K05249]
- NMUR1 (102037531): neuromedin U receptor 1 [K05052]
- NMUR2 (102034386): neuromedin U receptor 2 [K05053]
- NPVF (102033326): neuropeptide VF precursor [K25692]
- NPFFR1 (102041491): neuropeptide FF receptor 1 [K04240]
- NPFFR2 (102042874): neuropeptide FF receptor 2 [K08375]
- NPSR1 (102034848): neuropeptide S receptor 1 [K08376]
- NPY (102034171): neuropeptide Y [K05232]
- NPY1R (102041426): neuropeptide Y receptor Y1 [K04204]
- NPY2R (102044168): neuropeptide Y receptor Y2 [K04205]
- 102045009: neuropeptide Y receptor type 2-like [K04205]
- NPY4R (102037590): neuropeptide Y receptor Y4 [K04206]
- NPY5R (102041257): neuropeptide Y receptor Y5 [K04207]
- 102041502: neuropeptide Y receptor type 6-like [K04208]
- GPR83 (102033707): G protein-coupled receptor 83 [K04210]
- 102033857: probable G-protein coupled receptor 83 [K04210]
- 102038927: probable G-protein coupled receptor 83 [K04210]
- NPBWR1 (102045448): neuropeptides B and W receptor 1 [K05268]
- NPBWR2 (102031946): neuropeptides B and W receptor 2 [K08377]
- NTS (102033939): neurotensin [K05235]
- NTSR1 (102032442): neurotensin receptor 1 [K04211]
- PENK (102033590): proenkephalin [K18832]
- PDYN (102034789): prodynorphin [K15840]
- OPRD1 (102045528): opioid receptor delta 1 [K04213]
- OPRK1 (102045617): opioid receptor kappa 1 [K04214]
- OPRM1 (102032162): opioid receptor mu 1 [K04215]
- OPRL1 (102032111): opioid related nociceptin receptor 1 [K04216]
- OGFR (102032776): opioid growth factor receptor [K27951]
- OGFRL1 (102033664): opioid growth factor receptor like 1 [K27951]
- QRFPR (102032400): pyroglutamylated RFamide peptide receptor [K08378]
- HCRTR2 (102036832): hypocretin receptor 2 [K04239]
- 102038013: neurophysin 1-like [K05243]
- OXTR (102031797): oxytocin receptor [K04229]
- SST (102035167): somatostatin [K05237]
- 102042257: somatostatin-2-like [K05238]
- SSTR1 (102034659): somatostatin receptor 1 [K04217]
- SSTR2 (102039962): somatostatin receptor 2 [K04218]
- SSTR3 (102032004): somatostatin receptor 3 [K04219]
- SSTR5 (102043589): somatostatin receptor 5 [K04221]
- 102034489: substance-P receptor-like [K04222]
- TACR2 (102034867): tachykinin receptor 2 [K04223]
- TACR3 (102037305): tachykinin receptor 3 [K04224]
- UTS2 (102045257): urotensin 2 [K05248]
- UTS2B (102039579): urotensin 2B [K24267]
- 102033118: urotensin-2 receptor-like [K04241]
- 102043532: urotensin-2 receptor-like [K04241]
- 106631836: urotensin-2 receptor-like [K04241]
- 102038351: vasotocin-neurophysin VT-like [K05242]
- 102037619: arg8-vasotocin receptor-like [K04228]
- F2 (102034334): coagulation factor II, thrombin [K01313; EC 3.4.21.5]
- 102043497: mast cell protease 1A-like [K01319; EC 3.4.21.20]
- GZMA (102045402): granzyme A [K01352; EC 3.4.21.78]
- 102036598: plasminogen-like [K01315; EC 3.4.21.7]
- 102033647: trypsin-like [K01312; EC 3.4.21.4]
- 102036737: trypsin I-P1-like [K01312; EC 3.4.21.4]
- 102044433: trypsin I-P1-like [K01312; EC 3.4.21.4]
- F2R (102045591): coagulation factor II thrombin receptor [K03914]
- F2RL1 (102045423): F2R like trypsin receptor 1 [K04234]
- F2RL2 (102043427): coagulation factor II thrombin receptor like 2 [K04235]
- F2RL3 (102042205): F2R like thrombin/trypsin receptor 3 [K04236]
- PRLH (102044024): prolactin releasing hormone [K05269]
- 102032962: prolactin-releasing peptide receptor-like [K04314]
- PRLHR (102033737): prolactin releasing hormone receptor [K04314]
- PMCH (102032545): pro-melanin concentrating hormone [K05229]
- 102032510: melanin-concentrating hormone receptor 1-like [K04320]
- FSHB (102041181): follicle stimulating hormone beta subunit [K05250]
- CGA (102039413): glycoprotein hormones, alpha polypeptide [K08522]
- FSHR (102045587): follicle-stimulating hormone receptor [K04247]
- LHCGR (102033391): lutropin-choriogonadotropic hormone receptor [K04248]
- TSHB (102040289): thyroid stimulating hormone beta [K05251]
- GPHB5 (102039971): glycoprotein hormone beta 5 [K25484]
- TSHR (102042388): thyroid stimulating hormone receptor [K04249]
- PTGER2 (102031653): prostaglandin E2 receptor EP2 subtype [K04259]
- PTGER4 (102036317): prostaglandin E receptor 4 [K04261]
- PTGFR (102044856): prostaglandin F receptor [K04262]
- TBXA2R (102039951): thromboxane A2 receptor [K04264]
- ADORA1 (102042862): adenosine receptor A1 [K04265]
- ADORA2A (102040402): adenosine A2a receptor [K04266]
- ADORA2B (102041688): adenosine A2b receptor [K04267]
- ADORA3 (102039106): adenosine receptor A3 [K04268]
- P2RY2 (102038085): purinergic receptor P2Y2 [K04269]
- P2RY1 (102043055): purinergic receptor P2Y1 [K04270]
- 102045067: P2Y purinoceptor 1-like [K04270]
- 106632257: P2Y purinoceptor 1-like [K04270]
- P2RY4 (102037070): pyrimidinergic receptor P2Y4 [K04271]
- P2RY6 (102038255): pyrimidinergic receptor P2Y6 [K04272]
- LPAR6 (102042956): lysophosphatidic acid receptor 6 [K04273]
- 102036423: putative P2Y purinoceptor 10 [K04274]
- 102041457: putative P2Y purinoceptor 10 [K04274]
- P2RY14 (102034940): purinergic receptor P2Y14 [K04299]
- P2RY8 (102034399): purinergic receptor P2Y8 [K08386]
- P2RY13 (102034778): purinergic receptor P2Y13 [K08388]
- 102041862: G-protein coupled receptor 35-like [K04276]
- 102045358: G-protein coupled receptor 35-like [K04276]
- 102045521: G-protein coupled receptor 35-like [K04276]
- CNR1 (102040886): cannabinoid receptor 1 [K04277]
- CNR2 (102037066): cannabinoid receptor 2 [K04278]
- PTAFR (102044870): platelet activating factor receptor [K04279]
- GNRH1 (102043206): gonadotropin releasing hormone 1 [K05252]
- 102036594: gonadotropin-releasing hormone receptor-like [K04280]
- 102044744: gonadotropin-releasing hormone II receptor-like [K04280]
- TRH (102033225): thyrotropin releasing hormone [K05253]
- TRHR (102042685): thyrotropin releasing hormone receptor [K04282]
- GPR50 (102042061): G protein-coupled receptor 50 [K04285]
- MTNR1A (102045378): melatonin receptor 1A [K04285]
- MTNR1B (102034381): melatonin receptor 1B [K04286]
- 102032612: lysophosphatidic acid receptor 1-like [K04289]
- LPAR1 (102038748): lysophosphatidic acid receptor 1 [K04289]
- LPAR2 (102032251): lysophosphatidic acid receptor 2 [K04291]
- LPAR3 (102041393): lysophosphatidic acid receptor 3 [K04294]
- LPAR4 (102036590): lysophosphatidic acid receptor 4 [K04275]
- S1PR1 (102036533): sphingosine-1-phosphate receptor 1 [K04288]
- S1PR2 (102034149): sphingosine-1-phosphate receptor 2 [K04292]
- S1PR3 (102039422): sphingosine-1-phosphate receptor 3 [K04290]
- S1PR4 (102033804): sphingosine-1-phosphate receptor 4 [K04293]
- 102041455: leukotriene B4 receptor 1-like [K04296]
- MAS1 (102036098): MAS1 proto-oncogene, G protein-coupled receptor [K04303]
- INSL5 (102042262): insulin like 5 [K22001]
- RXFP1 (102042711): relaxin/insulin like family peptide receptor 1 [K04306]
- RXFP3 (102041312): relaxin/insulin like family peptide receptor 3 [K08397]
- CYSLTR1 (102041631): cysteinyl leukotriene receptor 1 [K04322]
- CYSLTR2 (102037042): cysteinyl leukotriene receptor 2 [K04323]
- CALCB (102033392): calcitonin related polypeptide beta [K12332]
- ADM (102040507): adrenomedullin [K12333]
- IAPP (102041878): islet amyloid polypeptide [K08039]
- CALCR (102043940): calcitonin receptor [K04576]
- CALCRL (102035996): calcitonin receptor like receptor [K04577]
- CRH (102034458): corticotropin releasing hormone [K05256]
- UCN3 (102031568): urocortin 3 [K05257]
- CRHR1 (102044709): corticotropin releasing hormone receptor 1 [K04578]
- CRHR2 (102039773): corticotropin-releasing factor receptor 2 [K04579]
- GCG (102040079): glucagon [K05259]
- GCGR (102032974): glucagon receptor [K04583]
- 102042148: glucagon receptor-like [K04583]
- GLP1R (102037644): glucagon like peptide 1 receptor [K04581]
- GLP2R (102038701): glucagon like peptide 2 receptor [K04582]
- GHRHR (102043583): growth hormone releasing hormone receptor [K04584]
- PTH (102044696): parathyroid hormone [K05261]
- PTH1R (102037628): parathyroid hormone 1 receptor [K04585]
- ADCYAP1 (102040141): adenylate cyclase activating polypeptide 1 [K05262]
- ADCYAP1R1 (102042988): ADCYAP receptor type I [K04587]
- SCTR (102043214): secretin receptor [K04588]
- VIP (102038046): vasoactive intestinal peptide [K05264]
- 102043153: vasoactive intestinal polypeptide receptor 1-like [K04589]
- 102043323: vasoactive intestinal polypeptide receptor [K04589]
- 102045537: vasoactive intestinal polypeptide receptor 1-like [K04589]
- VIPR2 (102039828): vasoactive intestinal peptide receptor 2 [K04590]
- GRM1 (102038278): glutamate metabotropic receptor 1 [K04603]
- GRM2 (102035741): glutamate metabotropic receptor 2 [K04605]
- GRM3 (102044527): glutamate metabotropic receptor 3 [K04606]
- GRM4 (102040405): glutamate metabotropic receptor 4 [K04607]
- GRM5 (102035609): glutamate metabotropic receptor 5 [K04604]
- GRM7 (102035073): glutamate metabotropic receptor 7 [K04609]
- GRM8 (102038282): glutamate metabotropic receptor 8 [K04610]
- GABBR1 (102035600): gamma-aminobutyric acid type B receptor subunit 1 [K04615]
- GABBR2 (102044447): gamma-aminobutyric acid type B receptor subunit 2 [K04615]
- GPR156 (102035117): G protein-coupled receptor 156 [K04617]
- PAQR9 (102032729): progestin and adipoQ receptor family member 9 [K26170]
- GRIN1 (102040955): glutamate ionotropic receptor NMDA type subunit 1 [K05208]
- GRIN2A (102042287): glutamate ionotropic receptor NMDA type subunit 2A [K05209]
- GRIN2B (102042847): glutamate ionotropic receptor NMDA type subunit 2B [K05210]
- GRIN2C (102034349): glutamate ionotropic receptor NMDA type subunit 2C [K05211]
- GRIN3A (102039562): glutamate receptor ionotropic, NMDA 3A [K05213]
- GRIN3B (102036834): glutamate ionotropic receptor NMDA type subunit 3B [K05214]
- GABRA3 (102033371): gamma-aminobutyric acid type A receptor alpha3 subunit [K05175]
- GABRA1 (102035558): gamma-aminobutyric acid type A receptor alpha1 subunit [K05175]
- GABRA6 (102035840): gamma-aminobutyric acid type A receptor alpha6 subunit [K05175]
- GABRA5 (102036810): gamma-aminobutyric acid type A receptor alpha5 subunit [K05175]
- GABRA4 (102038987): gamma-aminobutyric acid type A receptor alpha4 subunit [K05175]
- GABRA2 (102042168): gamma-aminobutyric acid type A receptor alpha2 subunit [K05175]
- GABRB2 (102036014): gamma-aminobutyric acid type A receptor beta2 subunit [K05181]
- GABRB3 (102036987): gamma-aminobutyric acid type A receptor beta3 subunit [K05181]
- GABRB1 (102042333): gamma-aminobutyric acid type A receptor beta1 subunit [K05181]
- GABRD (102032966): gamma-aminobutyric acid type A receptor delta subunit [K05184]
- GABRE (102033200): gamma-aminobutyric acid type A receptor epsilon subunit [K05185]
- GABRG2 (102035047): gamma-aminobutyric acid type A receptor gamma2 subunit [K05186]
- GABRG3 (102036643): gamma-aminobutyric acid type A receptor gamma3 subunit [K05186]
- GABRG1 (102038816): gamma-aminobutyric acid type A receptor gamma1 subunit [K05186]
- 102043342: gamma-aminobutyric acid receptor subunit pi-like [K05189]
- GABRP (102044869): gamma-aminobutyric acid type A receptor pi subunit [K05189]
- GABRR3 (102035005): gamma-aminobutyric acid type A receptor rho3 subunit [K05190]
- GABRR1 (102041166): gamma-aminobutyric acid type A receptor rho1 subunit [K05190]
- GABRR2 (102041451): gamma-aminobutyric acid receptor subunit rho-2 [K05190]
- GABRQ (102033540): gamma-aminobutyric acid type A receptor theta subunit [K05192]
- LYPD6B (102039740): ly6/PLAUR domain-containing protein 6B-like [K25368]
- CHRNA1 (102043554): cholinergic receptor nicotinic alpha 1 subunit [K04803]
- 102037245: neuronal acetylcholine receptor subunit alpha-2-like [K04804]
- CHRNA3 (102032209): cholinergic receptor nicotinic alpha 3 subunit [K04805]
- CHRNA4 (102045186): cholinergic receptor nicotinic alpha 4 subunit [K04806]
- CHRNA5 (102032047): cholinergic receptor nicotinic alpha 5 subunit [K04807]
- CHRNA6 (102043578): cholinergic receptor nicotinic alpha 6 subunit [K04808]
- 102034755: neuronal acetylcholine receptor subunit alpha-7-like [K04809]
- CHRNA7 (102043728): neuronal acetylcholine receptor subunit alpha-7 [K04809]
- CHRNA9 (102040014): cholinergic receptor nicotinic alpha 9 subunit [K04810]
- CHRNA10 (102043818): cholinergic receptor nicotinic alpha 10 subunit [K04811]
- CHRNB2 (102038811): cholinergic receptor nicotinic beta 2 subunit [K04813]
- CHRNB3 (102043410): cholinergic receptor nicotinic beta 3 subunit [K04814]
- CHRNB4 (102032706): cholinergic receptor nicotinic beta 4 subunit [K04815]
- CHRND (102045283): cholinergic receptor nicotinic delta subunit [K04816]
- CHRNG (102045121): cholinergic receptor nicotinic gamma subunit [K04818]
- P2RX1 (102041318): purinergic receptor P2X 1 [K05215]
- P2RX3 (102033509): purinergic receptor P2X 3 [K05217]
- P2RX4 (102039359): purinergic receptor P2X 4 [K05218]
- P2RX5 (102040218): purinergic receptor P2X 5 [K05219]
- P2RX6 (102044532): purinergic receptor P2X 6 [K05221]
- GRIA1 (102034557): glutamate ionotropic receptor AMPA type subunit 1 [K05197]
- GRIA2 (102035371): glutamate ionotropic receptor AMPA type subunit 2 [K05198]
- GRIA3 (102039407): glutamate ionotropic receptor AMPA type subunit 3 [K05199]
- GRIA4 (102044503): glutamate ionotropic receptor AMPA type subunit 4 [K05200]
- GRIK1 (102037347): glutamate receptor ionotropic, kainate 1 [K05201]
- GRIK2 (102041866): glutamate ionotropic receptor kainate type subunit 2 [K05202]
- GRIK3 (102035653): glutamate ionotropic receptor kainate type subunit 3 [K05203]
- GRIK4 (102044207): glutamate ionotropic receptor kainate type subunit 4 [K05204]
- GRID1 (102033586): glutamate ionotropic receptor delta type subunit 1 [K05206]
- GRID2 (102044339): glutamate ionotropic receptor delta type subunit 2 [K05207]
- GLRA1 (102034100): glycine receptor alpha 1 [K05193]
- GLRA2 (102038461): glycine receptor alpha 2 [K05194]
- GLRA3 (102037756): glycine receptor alpha 3 [K05195]
- GLRB (102043212): glycine receptor beta [K05196]
- TRPV1 (102037160): transient receptor potential cation channel subfamily V member 1 [K05222]
- TSPO (102042030): translocator protein [K05770]
- TSPO2 (102036904): translocator protein 2 [K05770, K28974]
- NR3C1 (102032426): nuclear receptor subfamily 3 group C member 1 [K05771]
- 102035525: somatotropin-like [K05438]
- 102045001: somatotropin [K05438]
- GHR (102034223): growth hormone receptor [K05080]
- THRA (102044997): thyroid hormone receptor, alpha [K05547]
- THRB (102036591): thyroid hormone receptor beta [K08362]
- LEPR (102041765): leptin receptor [K05062]
- PRL (102032711): prolactin [K05439]
- 102040600: prolactin-like [K05439]
- PRLR (102033507): prolactin receptor [K05081]
- PGRMC2 (102033570): progesterone receptor membrane component 2 [K17278]
- TMEM97 (102044300): transmembrane protein 97 [K26171]
